EMBL GEMs Streptomyces catenulae NRRL B 2342: Reactions with no subsystem
Organism: Streptomyces catenulae NRRL B 2342
27 reactions and 19 genes.

1. 4 carboxymuconolactone decarboxylase (CMLDC), EC 4.1.1.44
   4-Carboxymuconolactone → CO2 + H+ + 5-Oxo-4,5-dihydrofuran-2-acetate  (cytosol)

2. Oxygen Independent coproporphyrinogen-III oxidase (CPPPGOAN2_1)
   2 S-Adenosyl-L-methionine + Coproporphyrinogen III + 2 Nicotinamide adenine dinucleotide phosphate - reduced + 2 Ferredoxin (oxidized form 4:2) → 2 CO2 + 2 5'-Deoxyadenosine + 2 H+ + 2 L-Methionine + 2 Nicotinamide adenine dinucleotide phosphate + Protoporphyrinogen IX + 2 Ferredoxin (reduced form 4:2)  (cytosol)
   Genes: WP_078654154.1

3. Biomass reaction (Growth)
   0.000215957 10-Formyltetrahydrofolate + 0.497466 L-Alanine + 0.000215957 S-Adenosyl-L-methionine + 0.286451 L-Arginine + 0.233442 L-Asparagine + 0.233442 L-Aspartate + 52.4155 ATP + 0.00504062 Calcium + 0.00504062 Chloride + 0.000557809 Coenzyme A + 9.68419e-05 Co2+ + 0.129292 CTP + 0.000686609 Cu2+ + 0.0886878 L-Cysteine + 0.0253397 DATP + 0.0261638 DCTP + 0.0261638 DGTP + 0.0253397 DTTP + 0.000215957 Flavin adenine dinucleotide oxidized + 0.00650293 Fe2+ + 0.00756142 Fe3+ + 0.254849 L-Glutamine + 0.254849 L-Glutamate + 0.59329 Glycine + 0.208303 GTP + 47.0666 H2O + 0.0917461 L-Histidine + 0.281354 L-Isoleucine + 0.189029 Potassium + 0.436303 L-Leucine + 0.332324 L-Lysine + 0.148832 L-Methionine + 0.00840103 Magnesium + 0.000215957 5,10-Methylenetetrahydrofolate + 0.000669178 Mn2+ + 9.68419e-05 Menaquinol 8 + 0.00177318 Nicotinamide adenine dinucleotide + 0.000432883 Nicotinamide adenine dinucleotide phosphate + 0.179414 L-Phenylalanine + 0.214074 L-Proline + 0.000215957 Pyridoxal 5'-phosphate + 0.000215957 Riboflavin + 0.208977 L-Serine + 0.004201 Sulfate + 0.000215957 5,6,7,8-Tetrahydrofolate + 0.000215957 Thiamine diphosphate + 0.245675 L-Threonine + 0.0550478 L-Tryptophan + 0.133541 L-Tyrosine + 0.0968419 Undecaprenyl-diphospho-N-acetylmuramoyl-(N-acetylglucosamine)-L-ala-D-glu-meso-2,6-diaminopimeloyl-D-ala-D-ala + 0.139553 UTP + 0.409798 L-Valine + 0.000330231 Zinc → 52.2462 ADP + 52.2462 H+ + 52.242 Phosphate + 0.749462 Diphosphate  (cytosol)

4. CYSS2, EC 2.5.1.47
   O-Acetyl-L-serine + Thiosulfate → Acetate + S-Sulfo-L-cysteine  (cytosol)
   Genes: WP_030286097.1

5. Cysteine transaminase irreversible (CYSTAi), EC 2.6.1.3
   L-Glutamate + Mercaptopyruvate → 2-Oxoglutarate + L-Cysteine  (cytosol)
   Genes: WP_030288658.1

6. Cysteine lyase (nadph) (CYSLY3)
   L-Cysteine + H+ + Nicotinamide adenine dinucleotide phosphate - reduced → L-Alanine + Hydrogen sulfide + Nicotinamide adenine dinucleotide phosphate  (cytosol)
   Genes: WP_030283025.1

7. Cystathionine b synthase (CYSTS_2)
   L-Homocysteine + L-Serine → H2O + L Cystathionine  (cytosol)

8. Cystathionine g lyase (CYSTGL_1)
   H2O + L Cystathionine → 2-Oxobutanoate + L-Cysteine + Ammonium  (cytosol)
   Genes: WP_078653975.1

9. 3 hydroxyacyl CoA dehydratase  3 hydroxydodecanoyl CoA (ECOAH5_2)
   (S)-3-Hydroxydodecanoyl-CoA ⇌ H2O + Trans Dodec 2 enoyl CoA  (cytosol)
   Genes: WP_030284782.1

10. 3 hydroxyacyl CoA dehydrogenase  acetoacetyl CoA (HACD1_2)
   Acetoacetyl-CoA + H+ + Nicotinamide adenine dinucleotide - reduced ⇌ Nicotinamide adenine dinucleotide + S 3 Hydroxybutyryl CoA  (cytosol)
   Genes: WP_037677463.1

11. 3 hydroxyacyl CoA dehydratase  3 hydroxybutanoyl CoA (ECOAH1_2)
   S 3 Hydroxybutyryl CoA ⇌ Crotonoyl-CoA + H2O  (cytosol)
   Genes: WP_030284782.1

12. Acetohydroxy acid isomeroreductase (KARA1i), EC 1.1.1.86
   (S)-2-Acetolactate + H+ + Nicotinamide adenine dinucleotide phosphate - reduced → (R)-2,3-Dihydroxy-3-methylbutanoate + Nicotinamide adenine dinucleotide phosphate  (cytosol)
   Genes: WP_030284864.1

13. 3-ketoacyl-CoA thiolase (KAT2), EC 2.3.1.9
   3-Oxohexanoyl-CoA + Coenzyme A → Acetyl-CoA + Butanoyl-CoA  (cytosol)
   Genes: WP_030282193.1 or WP_030286687.1

14. Hydroxymethylglutaryl CoA synthase (ir) (HMGCOASi), EC 2.3.3.10
   Acetoacetyl-CoA + Acetyl-CoA + H2O → Coenzyme A + H+ + Hydroxymethylglutaryl CoA  (cytosol)

15. 3-ketoacyl-CoA thiolase (KAT3), EC 2.3.1.9
   3-Oxooctanoyl-CoA + Coenzyme A → Acetyl-CoA + Hexanoyl-CoA (n-C6:0CoA)  (cytosol)
   Genes: WP_030282193.1 or WP_030286687.1

16. 3-ketoacyl-CoA thiolase (KAT4), EC 2.3.1.9
   3-Oxodecanoyl-CoA + Coenzyme A → Acetyl-CoA + Octanoyl-CoA (n-C8:0CoA)  (cytosol)
   Genes: WP_030282193.1 or WP_030286687.1

17. 3-ketoacyl-CoA thiolase (KAT5), EC 2.3.1.9
   3-Oxododecanoyl-CoA + Coenzyme A → Acetyl-CoA + Decanoyl-CoA (n-C10:0CoA)  (cytosol)
   Genes: WP_030282193.1 or WP_030286687.1

18. 3-ketoacyl-CoA thiolase (KAT6), EC 2.3.1.9
   3-Oxotetradecanoyl-CoA + Coenzyme A → Acetyl-CoA + Dodecanoyl-CoA (n-C12:0CoA)  (cytosol)
   Genes: WP_030282193.1 or WP_030286687.1

19. 3-ketoacyl-CoA thiolase (KAT7), EC 2.3.1.9
   3-Oxohexadecanoyl-CoA + Coenzyme A → Acetyl-CoA + Tetradecanoyl-CoA (n-C14:0CoA)  (cytosol)
   Genes: WP_030282193.1 or WP_030286687.1

20. Nicotinate phosphoribosyltransferase (NCTPPRT)
   Nicotinate D-ribonucleotide + Diphosphate ⇌ H+ + Nicotinate + 5-Phospho-alpha-D-ribose 1-diphosphate  (cytosol)
   Genes: WP_030283371.1

21. NADH oxidase (NOX), EC 1.6.3.3
   H+ + Nicotinamide adenine dinucleotide - reduced + O2 → Hydrogen peroxide + Nicotinamide adenine dinucleotide  (cytosol)
   Genes: WP_030284265.1 and WP_078653936.1

22. OP4ENH3, EC 4.2.1.80
   H2O + 2-Oxopent-4-enoate → 4-Hydroxy-2-oxopentanoate  (cytosol)
   Genes: WP_078654156.1

23. HOPNTAL3, EC 4.1.3.39
   4-Hydroxy-2-oxopentanoate → Acetaldehyde + Pyruvate  (cytosol)
   Genes: WP_030281129.1

24. Phosphoglycerate kinase (PGK_1)
   3-Phospho-D-glyceroyl phosphate + ADP ⇌ 3-Phospho-D-glycerate + ATP  (cytosol)
   Genes: WP_030282950.1

25. Phosphoglycerate mutase (PGM_1), EC 5.4.2.12
   3-Phospho-D-glycerate ⇌ D-Glycerate 2-phosphate  (cytosol)
   Genes: WP_030288195.1

26. PPGKr, EC 3.1.3.9
   D-Glucose 6-phosphate + H2O → D-Glucose + Phosphate  (cytosol)
   Genes: WP_030286968.1

27. Phosphonate hydrogenase (periplasm) (PPTHpp)
   H2O + Phosphonate → H2 + Phosphate  (periplasm)
   Genes: WP_030283215.1